Organism: Beta vulgaris subsp. vulgaris
Source: MapMan bin assignment (MapMan store resource 534)

Genes assigned to this bin (1):
- bv8_189180_fing

MapMan bin: Protein translocation > nucleus > nuclear pore complex (NPC) > nuclear basket > nucleoporin (NUP1/NUP136)
Identifier: 23.5.1.5.3
Parent bin: Protein translocation > nucleus > nuclear pore complex (NPC) > nuclear basket
